Guanine degradation in Chanos chanos

Class: Purine metabolism. Proteins placed by automatic annotation (unreviewed entries).

Sub-pathway: xanthine from guanine
Step 1 of 1: guanine deaminase (EC 3.5.4.3). Genes: gda (A0A6J2WSM7)
  guanine + H2O + H(+) = xanthine + NH4(+) [RHEA:14665]
